Organism: Pontibacter lucknowensis. Proteins placed by automatic annotation (unreviewed entries).

Sub-pathway: N-formimidoyl-L-glutamate from L-histidine
Step 1 of 3: histidine ammonia-lyase (EC 4.3.1.3). Genes: SAMN05421545_3573 (A0A1N7ATZ7)
  L-histidine = trans-urocanate + NH4(+) [RHEA:21232]
Step 2 of 3: urocanate hydratase (EC 4.2.1.49). Genes: hutU (SAMN05421545_3481, A0A1N7APH7)
  4-imidazolone-5-propanoate = trans-urocanate + H2O [RHEA:13101]

Sub-pathway: L-glutamate from N-formimidoyl-L-glutamate (hydrolase route)
Step 1 of 1: formimidoylglutamase (EC 3.5.3.8). Genes: hutG (SAMN05421545_3479, A0A1N7APQ2)
  N-formimidoyl-L-glutamate + H2O = formamide + L-glutamate [RHEA:22492]

Pathway: L-histidine degradation into L-glutamate (amino-acid degradation) in Pontibacter lucknowensis.
